IMP biosynthesis via salvage pathway in Massiliimicrobium timonense

Class: Purine metabolism. Proteins placed by automatic annotation (unreviewed entries).

Sub-pathway: IMP from hypoxanthine
Step 1 of 1: hypoxanthine phosphoribosyltransferase (EC 2.4.2.8). Genes: B5E75_08325 (A0A1Y4SYT7)
  GMP + diphosphate = guanine + 5-phospho-alpha-D-ribose 1-diphosphate [RHEA:25424]
  IMP + diphosphate = hypoxanthine + 5-phospho-alpha-D-ribose 1-diphosphate [RHEA:17973]
